Glycolysis in Halorhodospira halophila SL1

Class: Carbohydrate degradation. Proteins placed by automatic annotation (unreviewed entries).

Sub-pathway: D-glyceraldehyde 3-phosphate and glycerone phosphate from D-glucose
Step 2 of 4: glucose-6-phosphate isomerase (EC 5.3.1.9). Genes: pgi (Hhal_2177, A1WZ29)
  alpha-D-glucose 6-phosphate = beta-D-fructose 6-phosphate [RHEA:11816]
Step 3 of 4: diphosphate--fructose-6-phosphate 1-phosphotransferase (EC 2.7.1.90). Genes: pfp (Hhal_2318, A1WZG9)
  beta-D-fructose 6-phosphate + diphosphate = beta-D-fructose 1,6-bisphosphate + phosphate + H(+) [RHEA:13613]
Step 4 of 4: fructose-bisphosphate aldolase (EC 4.1.2.13). Genes: Hhal_1039 (A1WVV3)
  beta-D-fructose 1,6-bisphosphate = D-glyceraldehyde 3-phosphate + dihydroxyacetone phosphate [RHEA:14729]

Sub-pathway: pyruvate from D-glyceraldehyde 3-phosphate
Step 5 of 5: pyruvate kinase (EC 2.7.1.40). Genes: Hhal_1040 (A1WVV4)
  pyruvate + ATP = phosphoenolpyruvate + ADP + H(+) [RHEA:18157]
